Naphthalene degradation - Paenibacillus terrae
KEGG pathway pta00626
Organism: Paenibacillus terrae (Prokaryotes > Bacteria > Bacilli > Paenibacillus)
Projected from a reference pathway through KEGG orthologs, so not all of it need apply to this organism.
Class: Metabolism > Xenobiotics biodegradation and metabolism

[Reactions]
- 1-Hydroxymethylnaphthalene => 1-Naphthaldehyde. 1-Hydroxymethylnaphthalene + NAD+ <=> 1-Naphthaldehyde + NADH + H+ (R06917, EC 1.1.1.1). Catalysed by acetaldehyde dehydrogenase / alcohol dehydrogenase: HPL003_24230; alcohol dehydrogenase: HPL003_11415.
- (2-Naphthyl)methanol => 2-Naphthaldehyde. (2-Naphthyl)methanol + NAD+ <=> 2-Naphthaldehyde + NADH + H+ (R06927, EC 1.1.1.1). Catalysed by acetaldehyde dehydrogenase / alcohol dehydrogenase: HPL003_24230; alcohol dehydrogenase: HPL003_11415.
